AGORA2 Eggerthella lenta CC82BHI2: Wood-Ljungdahl Pathway
Organism: Eggerthella lenta CC82BHI2
6 reactions.

- Carbon dioxide + Coenzyme A + Reduced ferredoxin + Methylcorrinoid iron sulfur protein → Acetyl-CoA + Corrinoid Iron sulfur protein + Oxidized ferredoxin + Water + proton in the cytosol. CODH/Acetyl-CoA synthase (Wood-Ljundahl) (EC 2.3.1.169), no gene assigned.
- 5-Methyltetrahydrofolate + Corrinoid Iron sulfur protein ⇌ Methylcorrinoid iron sulfur protein + 5,6,7,8-Tetrahydrofolate in the cytosol. Methyltetrahydrofolate:corrinoid/iron-sulfur protein methyltransferase (MeTr) (EC 2.1.1.258), no gene assigned.
- Carbon dioxide + Reduced ferredoxin ⇌ Oxidized ferredoxin + Formate + proton in the cytosol. Formate Dehydrogenase(Ferredoxin dependent), no gene assigned.
- Reduced ferredoxin + proton + Nicotinamide adenine dinucleotide phosphate - reduced ⇌ Oxidized ferredoxin + 2 Hydrogen + Nicotinamide adenine dinucleotide phosphate in the cytosol. Ferredoxin NADPH linked hydrogenase, no gene assigned.
- Reduced ferredoxin + proton + Nicotinamide adenine dinucleotide - reduced ⇌ Oxidized ferredoxin + 2 Hydrogen + Nicotinamide adenine dinucleotide in the cytosol. Ferredoxin NADH linked hydrogenase, no gene assigned.
- Oxidized ferredoxin + 3 proton + 5,10-Methylenetetrahydrofolate + 2 Nicotinamide adenine dinucleotide - reduced ⇌ 5-Methyltetrahydrofolate + Reduced ferredoxin + 2 Nicotinamide adenine dinucleotide in the cytosol. 5,10-methylenetetrahydrofolate reductase (Ferredoxin) Electron bifurcating (EC 1.5.7.1), no gene assigned.